Pathway: Circadian rhythm - fly - Anopheles coluzzii
KEGG pathway acoz04711
Organism: Anopheles coluzzii (Eukaryotes > Animals > Insects > Diptera)
The steps and any description are KEGG's general ones. This genome's genes are matched to them by orthology.
Only part of this genome's gene assignments is listed here.
Class: Organismal Systems > Environmental adaptation

Circadian rhythm is an internal biological clock, which enables to sustain an approximately 24-hour rhythm in the absence of environmental cues. In the fruit fly Drosophila melanogaster, seven genes that contribute to the central clock function are known: period (per), timeless (tim), Clock (Clk), cycle (cyc), vrille (vri), double-time (dbt), and shaggy (sgg). The core of the circadian clock consists of molecular feedback loops where per and tim gene products (PER and TIM proteins) eventually turn off their own transcription. The CLK/CYC heterodimer activates transcription of per and tim genes, while the PER and TIM repressor proteins accumulate in the cytoplasm. After nuclear entry of PER and TIM, transcription is inhibited by direct binding of the PER/TIM heterodimer to the CLK/CYC heterodimer. This shutoff lasts until the PER and TIM proteins are degraded allowing a new round of transcription to occur.

Interactions and regulation (reference wiring, genes placed by orthology):
Key: -> activation, -| inhibition, => induced expression, =| repressed expression, --- binding, -+- dissociation, ..> indirect effect, -/- lost interaction, ... state change.
The complex of 120954584 [CSNK1E] + 120951448 [BDBT] phosphorylates per
per -> the complex of tim + 120954584 [CSNK1E] + per
the complex of tim + 120954584 [CSNK1E] + per ... the complex of 120954584 [CSNK1E] + per + tim
the complex of 120954584 [CSNK1E] + per + tim ... the complex of 120954584 [CSNK1E] + per
the complex of 120954584 [CSNK1E] + per -| the complex of 120948843 [ARNTL] + Clk
the complex of 120948843 [ARNTL] + Clk => per; cwo; vri; 120949231 [HLF]; tim
120949231 [HLF] => Clk; 120948843 [ARNTL]
vri =| Clk; 120948843 [ARNTL]
tim -> the complex of tim + 120954584 [CSNK1E] + per
the complex of Lsm12a + 120947272 [ATXN2] + 120953860 [TYF] -> per (indirect effect)
120949236 [GSK3B] phosphorylates tim

Genes:
Clk (120949425): circadian locomoter output cycles protein kaput [K02223; EC 2.3.1.48]
120948843: aryl hydrocarbon receptor nuclear translocator-like protein 1 isoform X1 [K02296]
per (120948322): period circadian protein 2 [K02633]
120949236: glycogen synthase kinase 3 beta [K03083; EC 2.7.11.26]
120954584: casein kinase 1, epsilon [K08960; EC 2.7.11.1]
120949231: protein giant-like isoform X1 [K09057]
tim (120958414): timeless [K12074]
vri (120955044): putative cyclin-dependent serine/threonine-protein kinase DDB_G0272797/DDB_G0274007 [K12114]
120947272: ataxin-2 [K23625]
Lsm12a (120953202): protein LSM12 [K23643]
120953860: twenty-four [K23644]
cwo (120953806): transcription factor cwo isoform X1 [K27237]
120951448: bride of doubletime [K27238]
